Tetrahydrofolate biosynthesis in Penicillium nalgiovense

Class: Cofactor biosynthesis. Proteins placed by automatic annotation (unreviewed entries).

Sub-pathway: 4-aminobenzoate from chorismate
Step 1 of 2: aminodeoxychorismate synthase (EC 2.6.1.85). Genes: PENNAL_c0006G03322 (A0A1V6Z0C4)
  chorismate + L-glutamine = 4-amino-4-deoxychorismate + L-glutamate [RHEA:11672]

Sub-pathway: 7,8-dihydrofolate from 2-amino-4-hydroxy-6-hydroxymethyl-7,8-dihydropteridine diphosphate and 4-aminobenzoate
Step 1 of 2: dihydropteroate synthase (EC 2.5.1.15); 2-amino-4-hydroxy-6-hydroxymethyldihydropteridine diphosphokinase (EC 2.7.6.3); dihydroneopterin aldolase (EC 4.1.2.25). Genes: PENNAL_c0008G06797 (A0A1V6YX46)
  (7,8-dihydropterin-6-yl)methyl diphosphate + 4-aminobenzoate = 7,8-dihydropteroate + diphosphate [RHEA:19949]
  6-hydroxymethyl-7,8-dihydropterin + ATP = (7,8-dihydropterin-6-yl)methyl diphosphate + AMP + H(+) [RHEA:11412]
  7,8-dihydroneopterin = 6-hydroxymethyl-7,8-dihydropterin + glycolaldehyde [RHEA:10540]

Not placed at a step:
Other members. Genes: PENNAL_c0005G10871 (A0A1V6Z1D0)
